Regulon: LOC103331938 targets
Species: Prunus mume
Database: PlantRegMap
Method: promoter motif matches that lie in conserved elements or pass the FunTFBS conservation filter

Targets with a functional binding site (FunTFBS) (19):
LOC103341337 LOC103337377 LOC103320540 LOC103330034 LOC103341300 LOC103344487 LOC103339875 LOC103331447 LOC103321098 LOC103321061 LOC103324464 LOC103332420 LOC103334208 LOC107881964 LOC103334402 LOC103324063 LOC103319325 LOC103335296 LOC103340740

Targets with a motif in a conserved element (138):
LOC103318698, LOC103319184, LOC103319242, LOC103319497, LOC103319712, LOC103319798, LOC103320176, LOC103320362, LOC103320539, LOC103320568, LOC103320820, LOC103321058, LOC103321068, LOC103321655, LOC103321660, LOC103321770, LOC103321772, LOC103322094, LOC103322123, LOC103322524, LOC103323001, LOC103323444, LOC103323659, LOC103323917, LOC103323937,
LOC103323942, LOC103324286, LOC103324407, LOC103324618, LOC103324705, LOC103324817, LOC103324893, LOC103325282, LOC103325372, LOC103325425, LOC103325525, LOC103325571, LOC103325745, LOC103325792, LOC103325908, LOC103325934, LOC103326015, LOC103326156, LOC103326182, LOC103326189, LOC103327125, LOC103327194, LOC103327368, LOC103329343, LOC103329594,
LOC103329790, LOC103330273, LOC103330275, LOC103331194, LOC103331221, LOC103331696, LOC103332148, LOC103332455, LOC103332610, LOC103332613, LOC103332657, LOC103332692, LOC103332734, LOC103332760, LOC103332997, LOC103333196, LOC103333240, LOC103333319, LOC103333339, LOC103333372, LOC103333680, LOC103333884, LOC103333952, LOC103334153, LOC103334496,
LOC103334693, LOC103334887, LOC103335167, LOC103335216, LOC103335629, LOC103335639, LOC103335656, LOC103336901, LOC103337459, LOC103337465, LOC103337490, LOC103337592, LOC103337651, LOC103337881, LOC103337904, LOC103338121, LOC103338290, LOC103338311, LOC103338381, LOC103338540, LOC103338763, LOC103338800, LOC103338815, LOC103339012, LOC103339414,
LOC103339657, LOC103339818, LOC103339958, LOC103339960, LOC103340012, LOC103340056, LOC103340059, LOC103340106, LOC103340108, LOC103340165, LOC103340327, LOC103340347, LOC103340536, LOC103340643, LOC103340684, LOC103340805, LOC103340808, LOC103341354, LOC103341592, LOC103341672, LOC103341727, LOC103341822, LOC103341912, LOC103341928, LOC103341977,
LOC103342596, LOC103343061, LOC103343191, LOC103343508, LOC103343817, LOC107880265, LOC107880383, LOC107881009, LOC107881446, ndhB, ndhC, ndhK, TRNAS-UGA
